DNA replication in Paenibacillus agaridevorans

Class: Genetic information processing. Proteins placed by automatic annotation (unreviewed entries).

Member: ribonucleoside-diphosphate reductase (EC 1.17.4.1). Genes: PAT3040_00566 (A0A2R5EHM1), PAT3040_00565 (A0A2R5EKB7)
  a 2'-deoxyribonucleoside 5'-diphosphate + [thioredoxin]-disulfide + H2O = a ribonucleoside 5'-diphosphate + [thioredoxin]-dithiol [RHEA:23252]
